A KEGG organism pathway
Organism: Natrinema pellirubrum (Prokaryotes > Archaea > Methanobacteriota > Natrinema)
Genes are placed on KEGG's reference pathway by orthology. The organism may not use every step.

[Genes]
* Natpe_0893: preprotein translocase, SecY subunit [K03076]
* Natpe_3494: preprotein translocase subunit SecD [K03072]
* Natpe_3493: preprotein translocase subunit SecF [K03074]
* Natpe_3715: signal recognition particle GTPase [K03106; EC 3.6.5.4]
* Natpe_2735: Eukaryotic type signal recognition particle RNA [K01983]
* Natpe_3735: signal recognition particle-docking protein FtsY [K03110]
* Natpe_2054: protein translocase SEC61 complex gamma subunit, archaeal and eukaryotic [K07342]
* Natpe_2298: signal recognition particle 19 kDa protein [K03105]
* Natpe_0170: arsenite-activated ATPase ArsA [K01551; EC 7.3.2.7, 7.3.-.-]
* Natpe_1056: arsenite-activated ATPase ArsA [K01551; EC 7.3.2.7, 7.3.-.-]
* Natpe_1395: arsenite-activated ATPase ArsA [K01551; EC 7.3.2.7, 7.3.-.-]
* Natpe_2645: twin arginine-targeting protein translocase, TatA/E family [K03116]
* Natpe_0143: Sec-independent protein secretion pathway component TatC [K03118]
* Natpe_0144: Sec-independent protein secretion pathway component TatC [K03118]
* Natpe_0002: signal peptidase I [K13280; EC 3.4.21.89]
* Natpe_0003: signal peptidase I [K13280; EC 3.4.21.89]
* Natpe_0335: signal peptidase I [K13280; EC 3.4.21.89]

This pathway is Protein export - Natrinema pellirubrum.
KEGG pathway npe03060
Class: Genetic Information Processing > Folding, sorting and degradation
